L-methionine biosynthesis via salvage pathway in Tritonibacter litoralis

Class: Amino-acid biosynthesis. Proteins placed by automatic annotation (unreviewed entries).

Sub-pathway: S-methyl-5-thio-alpha-D-ribose 1-phosphate from S-methyl-5'-thioadenosine (phosphorylase route)
Step 1 of 1: S-methyl-5'-thioadenosine phosphorylase (EC 2.4.2.28). Genes: mtnP (GFB49_13280, A0A843YJ21)
  S-methyl-5'-thioadenosine + phosphate = 5-(methylsulfanyl)-alpha-D-ribose 1-phosphate + adenine [RHEA:11852]
